PLEKHD1
Organism: Homo sapiens
Evidence: text mining, prediction, high-throughput screens or automatic expansion of pathway diagrams; not curated as such by hand
Identifier: A6NEE1
Protein name: Pleckstrin homology domain-containing family D member 1

Text-mined or predicted regulation:
Transcription factors without a cited paper, each regulates transcription of PLEKHD1: BHLHE22 [ReMap, DoRothEA confidence D]; CEBPA, CTCF, EGR1, ESR1, FOXA1, GATA3, TFAP2C [PAZAR, DoRothEA confidence D]